L-histidine degradation into L-glutamate in Trypanosoma cruzi marinkellei

Class: Amino-acid degradation. Proteins placed by automatic annotation (unreviewed entries).

Sub-pathway: N-formimidoyl-L-glutamate from L-histidine
Step 1 of 3: histidine ammonia-lyase (EC 4.3.1.3). Genes: MOQ_006123 (K2MWJ1)
  L-histidine = trans-urocanate + NH4(+) [RHEA:21232]
Step 2 of 3: urocanate hydratase (EC 4.2.1.49). Genes: MOQ_005083 (K2NQF6)
  4-imidazolone-5-propanoate = trans-urocanate + H2O [RHEA:13101]
Step 3 of 3: imidazolonepropionase (EC 3.5.2.7). Genes: MOQ_010040 (K2MV48)
  4-imidazolone-5-propanoate + H2O = N-formimidoyl-L-glutamate [RHEA:23660]
